Translation factors in Wolinella succinogenes DSM 1740

Genome GCF_000196135.1 (Campylobacterota); 12 of 21 orthologous groups present.

- SUI1, Translation initiation factor 1 (eIF-1/SUI1) (COG0023): WS_RS09320 (WP_011139767.1, 119 aa)
- TufA, Translation elongation factor EF-Tu, a GTPase (COG0050): WS_RS02270 (WP_041571700.1, 399 aa)
- Pth, Peptidyl-tRNA hydrolase (COG0193; EC 3.1.1.29): WS_RS09800 (WP_011139859.1, 192 aa)
- PrfA, Protein chain release factor RF1 (COG0216): WS_RS03920 (WP_011138726.1, 355 aa)
- Efp, Translation elongation factor P (EF-P)/translation initiation factor 5A (eIF-5A) (COG0231): WS_RS06125 (WP_011139144.1, 187 aa)
- Tsf, Translation elongation factor EF-Ts (COG0264): WS_RS00980 (WP_011138154.1, 355 aa)
- InfC, Translation initiation factor IF-3 (COG0290): WS_RS03950 (WP_011138731.1, 176 aa)
- InfA, Translation initiation factor IF-1 (COG0361): WS_RS07985 (WP_011139507.1, 72 aa)
- FusA, Translation elongation factor EF-G, a GTPase (COG0480): WS_RS02330 (WP_011138410.1, 693 aa)
- InfB, Translation initiation factor IF-2, a GTPase (COG0532): WS_RS09485 (WP_011139800.1, 939 aa)
- PrfB, Protein chain release factor PrfB (COG1186): WS_RS00525 (WP_011138077.1, 368 aa)
- SelB, Selenocysteine-specific translation elongation factor SelB (COG3276): WS_RS04025 (WP_011138747.1, 610 aa)
Not found in this genome: SUI2 (COG1093), GCD2 (COG1184), eRF1 (COG1503), GCD7 (COG1601), TIF6 (COG1976), EFB1 (COG2092), PrfC (COG4108), TEF1 (COG5256), GCD11 (COG5257)
